Ribosome 50S subunit in Haloplanus aerogenes JCM 16430

Genome GCF_003856835.1 (Euryarchaeota); 18 of 33 orthologous groups present.

- RplA, Ribosomal protein L1 (COG0081): DU502_RS10175 (WP_121919258.1, 212 aa)
- RplB, Ribosomal protein L2 (COG0090): DU502_RS13270 (WP_121920364.1, 240 aa)
- RplC, Ribosomal protein L3 (COG0087): DU502_RS13285 (WP_121920361.1, 338 aa)
- RplD, Ribosomal protein L4 (COG0088): DU502_RS13280 (WP_121920362.1, 248 aa)
- RplE, Ribosomal protein L5 (COG0094): DU502_RS13220 (WP_121920373.1, 175 aa)
- RplF, Ribosomal protein L6P/L9E (COG0097): DU502_RS13205 (WP_121920376.1, 178 aa)
- RplJ, Ribosomal protein L10 (COG0244): DU502_RS10170 (WP_121919257.1, 349 aa)
- RplK, Ribosomal protein L11 (COG0080): DU502_RS10225 (WP_121919268.1, 162 aa)
- RplM, Ribosomal protein L13 (COG0102): DU502_RS10425 (WP_121919301.1, 145 aa)
- RplN, Ribosomal protein L14 (COG0093): DU502_RS13235 (WP_121920370.1, 132 aa)
- RplO, Ribosomal protein L15 (COG0200): DU502_RS13175 (WP_121920382.1, 165 aa)
- RplP, Ribosomal protein L16/L10AE (COG0197): DU502_RS16920 (WP_121921827.1, 176 aa)
- RplR, Ribosomal protein L18 (COG0256): DU502_RS13190 (WP_121920379.1, 186 aa)
- RplV, Ribosomal protein L22 (COG0091): DU502_RS13260 (WP_121920366.1, 153 aa)
- RplW, Ribosomal protein L23 (COG0089): DU502_RS13275 (WP_121920363.1, 84 aa)
- RplX, Ribosomal protein L24 (COG0198): DU502_RS13230 (WP_121920371.1, 118 aa)
- RpmC, Ribosomal protein L29 (COG0255): DU502_RS13250 (WP_114449709.1, 67 aa)
- RpmD, Ribosomal protein L30/L7E (COG1841): DU502_RS13180 (WP_121920381.1, 154 aa)
Not found in this genome: RplI (COG0359), RplL (COG0222), RplQ (COG0203), RplS (COG0335), RplT (COG0292), RplU (COG0261), RplY (COG1825), RpmA (COG0211), RpmB (COG0227), RpmE (COG0254), RpmF (COG0333), RpmG (COG0267), RpmH (COG0230), RpmI (COG0291), RpmJ (COG0257)
